Galactose metabolism in Xylaria hypoxylon

Class: Carbohydrate metabolism. Proteins placed by automatic annotation (unreviewed entries).

Member: galactokinase (EC 2.7.1.6). Genes: E0Z10_g734 (A0A4Z0Z8V5)
  alpha-D-galactose + ATP = alpha-D-galactose 1-phosphate + ADP + H(+) [RHEA:13553]
Member: UDP-glucose--hexose-1-phosphate uridylyltransferase (EC 2.7.7.12). Genes: E0Z10_g10149 (A0A4Z0YFD7)
  alpha-D-galactose 1-phosphate + UDP-alpha-D-glucose = alpha-D-glucose 1-phosphate + UDP-alpha-D-galactose [RHEA:13989]
Member: UDP-glucose 4-epimerase (EC 5.1.3.2). Genes: E0Z10_g4039 (A0A4Z0YZT2)
  UDP-alpha-D-glucose = UDP-alpha-D-galactose [RHEA:22168]
